Citric Acid Cycle in Indibacter alkaliphilus LW1
Subsystem of EMBL GEMs Indibacter alkaliphilus LW1, a genome-scale metabolic model of Indibacter alkaliphilus LW1. It holds 11 reactions and 14 genes.
The model file names no subsystems; reactions are grouped by the subsystem or pathway that their identifiers have in BiGG, VMH, KEGG or MetaCyc, so a group may be only a fragment of its pathway.

- CoA + S Succinyldihydrolipoamide → Succinyl-CoA + Dihydrolipoamide in the cytosol. Oxoglutarate dehydrogenase (dihydrolipoamide S-succinyltransferase) (EC 2.3.1.61), encoded by WP_009035586.1.
- ATP + CoA + Succinate ⇌ ADP + Phosphate + Succinyl-CoA in the cytosol. Succinyl-CoA synthetase (ADP-forming) (EC 6.2.1.5), encoded by WP_009032477.1 and WP_009035409.1.
- Fumarate + H2O ⇌ L-Malate in the cytosol. Fumarase (EC 4.2.1.2), encoded by WP_009033153.1.
- L-Malate + NAD+ ⇌ H+ + NADH + Oxaloacetate in the cytosol. Malate dehydrogenase (EC 1.1.1.37), encoded by WP_009035241.1 or WP_009035854.1 or WP_009035931.1.
- Acetyl-CoA + H2O + Oxaloacetate → Citrate + CoA + H+ in the cytosol. Citrate synthase (EC 2.3.3.3), encoded by WP_009035533.1.
- Citrate ⇌ Isocitrate in the cytosol. Aconitase (EC 4.2.1.3), encoded by WP_009033505.1 or WP_009034776.1.
- Cis-Aconitate + H2O ⇌ Isocitrate in the cytosol. Aconitase (half-reaction B, Isocitrate hydro-lyase) (EC 4.2.1.3), encoded by WP_009034776.1.
- Isocitrate + NADP+ ⇌ 2-Oxoglutarate + CO2 + NADPH in the cytosol. Isocitrate dehydrogenase (NADP) (EC 1.1.1.42), encoded by WP_009035739.1.
- 2-Oxoglutarate + CoA + NAD+ → CO2 + NADH + Succinyl-CoA in the cytosol. 2-Oxogluterate dehydrogenase (EC 2.3.1.61), encoded by WP_009035585.1 and WP_009035586.1 and WP_040490185.1.
- 2-Oxoglutarate + H+ → CO2 + Succinic semialdehyde in the cytosol. 2 oxoglutarate decarboxylase (EC 4.1.1.71), encoded by WP_009034816.1.
- Citrate ⇌ Cis-Aconitate + H2O in the cytosol. Aconitase (half-reaction A, Citrate hydro-lyase) (EC 4.2.1.3), encoded by WP_009034776.1.

Genes: WP_009033505.1, WP_009034776.1, WP_009035586.1, WP_009035585.1, WP_040490185.1, WP_009035533.1, WP_009033153.1, WP_009035739.1, WP_009035241.1, WP_009035854.1, WP_009035931.1, WP_009034816.1, WP_009032477.1, WP_009035409.1